# Coenzyme metabolism > NAD/NADP biosynthesis > nicotinamide/nicotinate mononucleotide adenylyltransferase

Organism: Punica granatum
Source: MapMan bin assignment (PLAZA 5.0)

Genes assigned to this bin (1):
- PGR142G3095

Identifier: 7.9.3
Parent bin: Coenzyme metabolism > NAD/NADP biosynthesis
